# Protein biosynthesis > ribosome biogenesis > rRNA biosynthesis > ITS1 rRNA removal

Organism: Oryza sativa ssp. japonica
Source: MapMan bin assignment (PLAZA 5.0)

Protein biosynthesis > ribosome biogenesis > rRNA biosynthesis > ITS1 rRNA removal > assembly factor (BRX1) (1):
LOC4329832

Protein biosynthesis > ribosome biogenesis > rRNA biosynthesis > ITS1 rRNA removal > pre-rRNA cleavage factor (SLX9) (1):
- LOC4351878 (uncharacterized LOC4351878)

Protein biosynthesis > ribosome biogenesis > rRNA biosynthesis > ITS1 rRNA removal > pre-rRNA processing endonuclease (NOB1) (1):
LOC4328064

Identifier: 17.1.1.8
Parent bin: Protein biosynthesis > ribosome biogenesis > rRNA biosynthesis
Child terms with annotated genes: Protein biosynthesis > ribosome biogenesis > rRNA biosynthesis > ITS1 rRNA removal > assembly factor (BRX1) (1); Protein biosynthesis > ribosome biogenesis > rRNA biosynthesis > ITS1 rRNA removal > pre-rRNA cleavage factor (SLX9) (1); Protein biosynthesis > ribosome biogenesis > rRNA biosynthesis > ITS1 rRNA removal > pre-rRNA processing endonuclease (NOB1) (1)
